Phosphatidylethanolamine biosynthesis in Komagataeibacter swingsii

Class: Phospholipid metabolism. Proteins placed by automatic annotation (unreviewed entries).

Sub-pathway: phosphatidylethanolamine from CDP-diacylglycerol
Step 2 of 2: phosphatidylserine decarboxylase (EC 4.1.1.65). Genes: psd (CFR76_01010, A0A2V4R2P7)
  a 1,2-diacyl-sn-glycero-3-phospho-L-serine + H(+) = a 1,2-diacyl-sn-glycero-3-phosphoethanolamine + CO2 [RHEA:20828]
